Bacillaene biosynthesis in Fontibacillus panacisegetis

Class: Antibiotic biosynthesis. Proteins placed by automatic annotation (unreviewed entries).

Other members. Genes: FHR92_004991 (A0A7W3XUA0)
